# Lipid metabolism > galactolipid and sulfolipid biosynthesis > monogalactosyldiacylglycerol synthase (MGD)

Organism: Sequoiadendron giganteum
Source: MapMan bin assignment (PLAZA 5.0)

Genes assigned to this bin (2):
- SEGI_08859
- SEGI_27834

Identifier: 5.3.2
Parent bin: Lipid metabolism > galactolipid and sulfolipid biosynthesis
